# Flagellar assembly - Romboutsia ilealis
KEGG pathway ril02040
Organism: Romboutsia ilealis (Prokaryotes > Bacteria > Clostridia > Romboutsia)
The steps and any description are KEGG's general ones. This genome's genes are matched to them by orthology.
Only part of this genome's gene assignments is listed here.
Class: Cellular Processes > Cell motility

Genes
  CRIB_1712: RNA polymerase primary sigma factor [K03086]
  CRIB_185: RNA polymerase sigma-54 factor [K03092]
